Organism: Gallus gallus

Inferred computationally, by protein orthology, from the curated human pathway; names of forms and residue numbers follow that pathway's proteins.

Steps in order:

Step 1: ALPK1 binds ADP-heptose
ADP-heptose + ALPK1 -> ALPK1:ADP heptose
Takes place in: cytosol
Where:
  ADP-heptose = ADP-L-glycero-D-manno-heptose
  ALPK1:ADP heptose = complex of ADP-heptose, ALPK1
References, PMID: 30455202, 29483275, 26068852, 28222186, 30111836, 28877472, 28715499
Next: step 2

Step 2: ALPK1:ADP-heptose binds TIFA
TIFA:TIFA + ALPK1:ADP heptose -> ALPK1:ADP-heptose:TIFA dimer
Takes place in: cytosol
Where:
  TIFA:TIFA = complex of 2 TIFA
  ALPK1:ADP-heptose:TIFA dimer = complex of TIFA:TIFA, ALPK1:ADP heptose
References, PMID: 30455202, 29483275, 26068852, 28222186, 30111836, 28877472
Next: step 3

Step 3: ALPK1 phosphorylates TIFA
2 ATP + ALPK1:ADP-heptose:TIFA dimer -> 2 ADP + ALPK1:ADP-heptose:p-T9-TIFA dimer
Takes place in: cytosol
Catalysed by: ALPK1:ADP-heptose:TIFA dimer, protein serine/threonine kinase activity (active unit: ALPK1) (EC 2.7.11.-)
Where:
  ALPK1:ADP-heptose:p-T9-TIFA dimer = complex of p-T9-TIFA:p-T9-TIFA, ALPK1:ADP heptose
  p-T9-TIFA:p-T9-TIFA = complex of 2 phospho-TIFA
  phospho-TIFA: with O-phospho-L-threonine at 9
References, PMID: 30455202, 28811347, 26068852, 22566686, 28222186, 30111836, 28877472, 28514661, 15492226
Next: step 4

Step 4: TIFA oligomerization
3 ALPK1:ADP-heptose:p-T9-TIFA dimer -> ALPK1:ADP-heptose:p-T9-TIFA oligomer
Takes place in: cytosol
Where:
  ALPK1:ADP-heptose:p-T9-TIFA oligomer = complex of 3 p-T9-TIFA:p-T9-TIFA, 3 ALPK1:ADP heptose
References, PMID: 30455202, 28811347, 26389808, 26068852, 28222186, 30111836, 12716058, 28877472, 28514661, 12566447, 15492226
Next: step 5

Step 5: ALPK1:ADP-heptose:TIFA oligomer recruits TRAF6
ALPK1:ADP-heptose:p-T9-TIFA oligomer + TRAF6 -> ALPK1:ADP-heptose:p-T9-TIFA oligomer:TRAF6
Takes place in: cytosol
Where:
  ALPK1:ADP-heptose:p-T9-TIFA oligomer:TRAF6 = complex of ALPK1:ADP-heptose:p-T9-TIFA oligomer, TRAF6
References, PMID: 29483275, 28222186, 30111836, 30378729, 20300203, 15492226
Next: step 6

Step 6: TRAF6 oligomerizes within the ALPK1:ADP-heptose:TIFA oligomer complex
2 TRAF6 + ALPK1:ADP-heptose:p-T9-TIFA oligomer:TRAF6 -> ALPK1:ADP-heptose:p-T9-TIFA oligomer:TRAF6 oligomer
Takes place in: cytosol
Where:
  ALPK1:ADP-heptose:p-T9-TIFA oligomer:TRAF6 oligomer = complex of ALPK1:ADP-heptose:p-T9-TIFA oligomer, 3 TRAF6
References, PMID: 26389808, 28222186, 30111836, 20300203, 15492226, 28514661
Next: step 7

Step 7: Auto ubiquitination of TRAF6 bound to ALPK1:ADP-heptose:TIFA oligomer
ALPK1:ADP-heptose:p-T9-TIFA oligomer:TRAF6 oligomer + 9 ubiquitin -> ALPK1:ADP-heptose:p-T9-TIFA oligomer:K63-linked pUb-TRAF6 oligomer
Takes place in: cytosol
Catalysed by: ALPK1:ADP-heptose:p-T9-TIFA oligomer:TRAF6 oligomer, ubiquitin-protein transferase activity (active unit: TRAF6) (EC 6.3.2.19)
Where:
  ubiquitin = any of UBA52(1-76), ubiquitin (RPS27A), RPS27A(1-76)
  ALPK1:ADP-heptose:p-T9-TIFA oligomer:K63-linked pUb-TRAF6 oligomer = complex of ALPK1:ADP-heptose:p-T9-TIFA oligomer, 3 K63polyUb-TRAF6
  K63polyUb-TRAF6: with ubiquitinylated lysine at 124
References, PMID: 17135271
Next: step 8

Step 8: Activated TRAF6 synthesizes unanchored polyubiquitin chains upon ALPK1:ADP-heptose stimulation
ubiquitin -> K63polyUb
Takes place in: cytosol
Catalysed by: ALPK1:ADP-heptose:p-T9-TIFA oligomer:K63-linked pUb-TRAF6 oligomer, ubiquitin-protein transferase activity (active unit: K63polyUb-TRAF6) (EC 6.3.2.19)
References, PMID: 19675569
Next: step 9

Step 9: ALPK1:ADP-heptose:p-T9-TIFA oligomer:K63pUb-TRAF6 oligomer recruits MAP3K7 (TAK1)
2 K63polyUb + 2 TAK1 complex + ALPK1:ADP-heptose:p-T9-TIFA oligomer:K63-linked pUb-TRAF6 oligomer -> ALPK1:ADP-heptose:p-T9-TIFA:polyUb-TRAF6:TAK1:TAB1:TAB2/TAB3: free polyUb chain
Takes place in: cytosol
Where:
  TAK1 complex = complex of TAB1, TAB2,TAB3, MAP3K7
  TAB2,TAB3 = any of TAB2, TAB3
  ALPK1:ADP-heptose:p-T9-TIFA:polyUb-TRAF6:TAK1:TAB1:TAB2/TAB3: free polyUb chain = complex of 2 TAB2,TAB3, 2 TAB1, 2 MAP3K7, 2 K63polyUb, ALPK1:ADP-heptose:p-T9-TIFA oligomer:K63-linked pUb-TRAF6 oligomer
References, PMID: 19675569, 15327770, 17496917, 19935683
Next: step 10

Step 10: Auto phosphorylation of TAK1 within the ALPK1:ADP-heptose:p-T9-TIFA:pUb-TRAF6: free K63 pUb:TAB1:TAB2/TAB3 :MAP3K7 complex
4 ATP + ALPK1:ADP-heptose:p-T9-TIFA:polyUb-TRAF6:TAK1:TAB1:TAB2/TAB3: free polyUb chain -> 4 ADP + ALPK1:ADP-heptose:p-T9-TIFA:polyUb-TRAF6:p-T184,T187-TAK1:TAB1:TAB2/TAB3: free polyUb chain
Takes place in: cytosol
Catalysed by: ALPK1:ADP-heptose:p-T9-TIFA:polyUb-TRAF6:TAK1:TAB1:TAB2/TAB3: free polyUb chain, MAP kinase kinase kinase kinase activity (active unit: MAP3K7) (EC 2.7.11)
Where:
  ALPK1:ADP-heptose:p-T9-TIFA:polyUb-TRAF6:p-T184,T187-TAK1:TAB1:TAB2/TAB3: free polyUb chain = complex of 2 TAB2,TAB3, 2 TAB1, 2 K63polyUb, 2 p-T184,T187-MAP3K7, ALPK1:ADP-heptose:p-T9-TIFA oligomer:K63-linked pUb-TRAF6 oligomer
  p-T184,T187-MAP3K7: with O-phospho-L-threonine at 184, O-phospho-L-threonine at 187
References, PMID: 16260493, 8638164, 10702308, 10838074, 16186825, 16289117, 15327770, 11323434, 14633987

Participating genes (9): ALPK1, MAP3K7, RPS27A, TAB1, TAB2, TAB3, TIFA, TRAF6, UBA52

Pathway: ALPK1 signaling pathway
Reactome R-GGA-9645460; GO: cytoplasmic pattern recognition receptor signaling pathway (GO:0002753)

Part of: Innate Immune System

References, PMID: 30684847, 30111836, 25119034, 14517279, 30455202, 28811347, 26068852, 28222186, 22002608, 28877472, 28715499, 15492226, 28514661